Organism: Desertihabitans brevis. Proteins placed by automatic annotation (unreviewed entries).

Sub-pathway: pyridoxal 5'-phosphate from pyridoxine 5'-phosphate
Step 1 of 1: pyridoxal 5'-phosphate synthase (EC 1.4.3.5). Genes: pdxH (DT076_05440, A0A367YYD3)
  pyridoxine 5'-phosphate + O2 = pyridoxal 5'-phosphate + H2O2 [RHEA:15149]
  pyridoxamine 5'-phosphate + O2 + H2O = pyridoxal 5'-phosphate + H2O2 + NH4(+) [RHEA:15817]

Pathway: pyridoxal 5'-phosphate salvage (cofactor metabolism) in Desertihabitans brevis.
